EMBL GEMs Sebaldella termitidis ATCC 33386: 4 hydroxyphenylacetate catabolism
Organism: Sebaldella termitidis ATCC 33386
3 reactions and 2 genes.
The model file names no subsystems; reactions are grouped by the subsystem or pathway that their identifiers have in BiGG, VMH, KEGG or MetaCyc, so a group may be only a fragment of its pathway.

1. 3 4 dihydroxyphenylacetate 2 3 dioxygenase, EC 1.13.11.15
   O2 + 3-4-Dihydroxyphenylacetate -> H+ + 2-Hydroxy-5-carboxymethylmuconate-Semialdehyde  (cytosol)

2. 4 carboxy 2 hydroxymuconate 6 semialdehyde dehydrogenase, EC 1.2.1.60
   H2O + Nicotinamide adenine dinucleotide + 2-Hydroxy-5-carboxymethylmuconate-Semialdehyde -> 2 H+ + Nicotinamide adenine dinucleotide - reduced + 5-Carboxymethyl-2-hydroxymuconate  (cytosol)
   Genes: WP_012862804.1

3. 5 carboxy 2 oxohept 3 enedioate decarboxylation
   H+ + 5-Carboxy-2-oxohept-3-enedioate -> CO2 + 2-Hydroxyhepta-2-4-dienedioate  (cytosol)
   Genes: WP_012861527.1

Genes: WP_012862804.1, WP_012861527.1